# Phosphonate and phosphinate metabolism - Paludibaculum fermentans
KEGG pathway pfer00440
Organism: Paludibaculum fermentans (Prokaryotes > Bacteria > Acidobacteriota > Paludibaculum)
The steps and any description are KEGG's general ones. This genome's genes are matched to them by orthology.
Class: Metabolism > Metabolism of other amino acids

Reactions
Phosphonoacetaldehyde => Acetaldehyde. Phosphonoacetaldehyde + H2O <=> Acetaldehyde + Orthophosphate (R00747, EC 3.11.1.1). Catalysed by phosphonoacetaldehyde hydrolase: IRI77_29620.
alpha-D-Ribose 1,2-cyclic phosphate 5-phosphate => D-Ribose 1,5-bisphosphate. alpha-D-Ribose 1,2-cyclic phosphate 5-phosphate + H2O <=> D-Ribose 1,5-bisphosphate (R10205, EC 3.1.4.55). Catalysed by phosphoribosyl 1,2-cyclic phosphate phosphodiesterase: IRI77_34995.
2-Aminoethylphosphonate => Phosphonoacetaldehyde. 2-Aminoethylphosphonate + Pyruvate <=> Phosphonoacetaldehyde + L-Alanine (R04152, EC 2.6.1.37). Catalysed by 2-aminoethylphosphonate-pyruvate transaminase: IRI77_29625.
